Pathway: ABC transporters - Bartonella bennetti
KEGG pathway bben02010
Organism: Bartonella bennetti (Prokaryotes > Bacteria > Alphaproteobacteria > Bartonella)
Projected from a reference pathway through KEGG orthologs, so not all of it need apply to this organism.
Only part of this genome's gene assignments is listed here.
Class: Environmental Information Processing > Membrane transport

Interactions and regulation (reference wiring, genes placed by orthology)
Key: -> activation, -| inhibition, => induced expression, =| repressed expression, --- binding, -+- dissociation, ..> indirect effect, -/- lost interaction, ... state change.
D-Methionine is linked to ACJTDF_04305 [metN] (relation type not given)
sn-Glycerol 3-phosphate is linked to ugpB (relation type not given)

Genes
ACJTDF_04305: methionine ABC transporter ATP-binding protein [K02071]
ugpB (ACJTDF_00800): sn-glycerol 3-phosphate transport system substrate-binding protein [K05813]
